Pathway: Exopolysaccharide biosynthesis - Deinococcus sonorensis
KEGG pathway dsc00543
Organism: Deinococcus sonorensis (Prokaryotes > Bacteria > Deinococcota > Deinococcus)
Projected from a reference pathway through KEGG orthologs, so not all of it need apply to this organism.
Only part of this genome's gene assignments is listed here.
Class: Metabolism > Glycan biosynthesis and metabolism

Extracellular polysaccharides or exopolysaccharides (EPS) are diverse macromolecules synthesized by microorganisms and secreted into the surrounding environment. Major parts of biofilms for bacterial communities are formed by exopolysaccharides, such as colonic acid, alginate, Psl polysaccharide, poly-N-acetyl-glucosamine and vibrio polysaccharide. Other examples of EPSs include amylovoran and stewartan in plant-pathogenic bacteria, as well as industrially used xanthan.

Genes
  ABOD76_08470: alginate O-acetyltransferase AlgF [K19296]
